Pathway: Alanine, aspartate and glutamate metabolism - Desulfocurvibacter africanus subsp. africanus
KEGG pathway daf00250
Organism: Desulfocurvibacter africanus subsp. africanus (Prokaryotes > Bacteria > Thermodesulfobacteriota > Desulfocurvibacter)
Derived from the reference map by orthology, which does not show that the pathway is active here.
Only part of this genome's gene assignments is listed here.
Class: Metabolism > Amino acid metabolism

[Reactions]
* L-Glutamine => Ammonia + L-Glutamate. L-Glutamine + H2O <=> L-Glutamate + Ammonia (R00256, EC 6.3.5.5). Catalysed by carbamoyl-phosphate synthase small subunit: Desaf_0140.
* L-Glutamine => Carbamoyl phosphate. 2 ATP + L-Glutamine + HCO3- + H2O <=> 2 ADP + Orthophosphate + L-Glutamate + Carbamoyl phosphate (R00575, EC 6.3.5.5). Catalysed by carbamoyl-phosphate synthase small subunit: Desaf_0140.
* L-Glutamine => D-Glucosamine 6-phosphate. L-Glutamine + D-Fructose 6-phosphate <=> L-Glutamate + D-Glucosamine 6-phosphate (R00768, EC 2.6.1.16). Catalysed by glutamine---fructose-6-phosphate transaminase (isomerizing): Desaf_1564.
* L-Aspartate <=> Oxaloacetate. L-Aspartate + 2-Oxoglutarate <=> Oxaloacetate + L-Glutamate (R00355, EC 2.6.1.1). Catalysed by aspartate aminotransferase: Desaf_0973; aspartate aminotransferase: Desaf_1752.
* L-Asparagine => L-Aspartate. L-Asparagine + H2O <=> L-Aspartate + Ammonia (R00485, EC 3.5.1.1). Catalysed by L-asparaginase: Desaf_3371.
* L-Aspartate <=> L-Asparagine. ATP + L-Aspartate + L-Glutamine + H2O <=> AMP + Diphosphate + L-Asparagine + L-Glutamate (R00578, EC 6.3.5.4). Catalysed by asparagine synthase (glutamine-hydrolysing): Desaf_1392, Desaf_3712.
